# Nucleotide excision repair - Lactobacillus taiwanensis
KEGG pathway lta03420
Organism: Lactobacillus taiwanensis (Prokaryotes > Bacteria > Bacilli > Lactobacillus)
Genes are placed on KEGG's reference pathway by orthology. The organism may not use every step.
Class: Genetic Information Processing > Replication and repair

Nucleotide excision repair (NER) is a mechanism to recognize and repair bulky DNA damage caused by compounds, environmental carcinogens, and exposure to UV-light. In humans hereditary defects in the NER pathway are linked to at least three diseases: xeroderma pigmentosum (XP), Cockayne syndrome (CS), and trichothiodystrophy (TTD). The repair of damaged DNA involves at least 30 polypeptides within two different sub-pathways of NER known as transcription-coupled repair (TCR-NER) and global genome repair (GGR-NER). TCR refers to the expedited repair of lesions located in the actively transcribed strand of genes by RNA polymerase II (RNAP II). In GGR-NER the first step of damage recognition involves XPC-hHR23B complex together with XPE complex (in prokaryotes, uvrAB complex). The following steps of GGR-NER and TCR-NER are similar.

Genes
- mfd (H1A07_01465): transcription-repair coupling factor [K03723; EC 5.6.2.4]
- uvrA (H1A07_06595): excinuclease ABC subunit UvrA [K03701]
- uvrB (H1A07_06600): excinuclease ABC subunit UvrB [K03702]
- uvrC (H1A07_05275): excinuclease ABC subunit UvrC [K03703]
- H1A07_05370: ATP-dependent helicase [K03657; EC 5.6.2.4]
- pcrA (H1A07_07335): DNA helicase PcrA [K03657; EC 5.6.2.4]
- H1A07_08185: AAA family ATPase [K03657; EC 5.6.2.4]
- polA (H1A07_07120): DNA polymerase I [K02335; EC 2.7.7.7]
- ligA (H1A07_07330): NAD-dependent DNA ligase LigA [K01972; EC 6.5.1.2]
